Chlorella Ohadii GEM (fayazsoleymani/c_ohadii_GEM): L-homoserine biosynthesis
Organism: Chlorella ohadii
3 reactions and 5 genes.

1. aspartokinase;aspartate kinase I;aspartate kinase II;aspartate kinase III (ASPARTATEKIN-RXN), EC 2.7.2.4
   L-aspartate + ATP → L-aspartyl-4-phosphate + ADP  (cytoplasm)
   Genes: KAI7836463.1 and KAI7842465.1 and KAI7842466.1 and KAI7846055.1

2. aspartate-semialdehyde dehydrogenase;aspartate semialdehyde dehydrogenase;aspartate-beta-semialdehyde dehydrogenase (ASPARTATE-SEMIALDEHYDE-DEHYDROGENASE-RXN), EC 1.2.1.11
   H+ + NADPH + L-aspartyl-4-phosphate → phosphate + NADP+ + L-aspartate 4-semialdehyde  (mitochondrion)
   Genes: KAI7841084.1

3. homoserine dehydrogenase_mitochondrion (HOMOSERDEHYDROG-RXN), EC 1.1.1.3
   H+ + L-aspartate 4-semialdehyde + NADH-P-OR-NOP → L-homoserine + NAD-P-OR-NOP  (mitochondrion)
   Genes: KAI7842466.1 or KAI7836463.1 or KAI7842465.1 Closed in the default model.